Amino acid metabolism > biosynthesis > aspartate family > aspartate-derived amino acids > methionine > salvage pathway > trifunctional methylthioribulose-1-phosphate dehydratase/enolase/phosphatase (DEP)
Oryza sativa ssp. japonica, MapMan bin assignment (PLAZA 5.0)

Identifier: 4.1.2.2.6.4.4
Parent bin: Amino acid metabolism > biosynthesis > aspartate family > aspartate-derived amino acids > methionine > salvage pathway

Genes assigned to this bin (2):
- LOC4326460 (probable bifunctional methylthioribulose-1-phosphate dehydratase/enolase-phosphatase E1)
- LOC4350524 (probable bifunctional methylthioribulose-1-phosphate dehydratase/enolase-phosphatase E1)
